Organism: Ammonifex degensii KC4. Proteins placed by automatic annotation (unreviewed entries).

Sub-pathway: D-glyceraldehyde 3-phosphate and glycerone phosphate from D-glucose
Step 2 of 4: glucose-6-phosphate isomerase (EC 5.3.1.9). Genes: pgi (Adeg_1622, C9R8T7)
  alpha-D-glucose 6-phosphate = beta-D-fructose 6-phosphate [RHEA:11816]
Step 3 of 4: 6-phosphofructokinase (EC 2.7.1.11). Genes: pfkA (Adeg_1234, C9R7R6), pfkA (Adeg_0439, C9RBG4)
  beta-D-fructose 6-phosphate + ATP = beta-D-fructose 1,6-bisphosphate + ADP + H(+) [RHEA:16109]

Sub-pathway: D-glyceraldehyde 3-phosphate from glycerone phosphate
Step 1 of 1: triose-phosphate isomerase (EC 5.3.1.1). Genes: tpiA (Adeg_1615, C9R8T0)
  D-glyceraldehyde 3-phosphate = dihydroxyacetone phosphate [RHEA:18585]

Sub-pathway: pyruvate from D-glyceraldehyde 3-phosphate
Step 2 of 5: phosphoglycerate kinase (EC 2.7.2.3). Genes: pgk (Adeg_1616, C9R8T1)
  (2R)-3-phosphoglycerate + ATP = (2R)-3-phospho-glyceroyl phosphate + ADP [RHEA:14801]
Step 4 of 5: phosphopyruvate hydratase (EC 4.2.1.11). Genes: eno (Adeg_1614, C9R8S9)
  (2R)-2-phosphoglycerate = phosphoenolpyruvate + H2O [RHEA:10164]
Step 5 of 5: pyruvate kinase (EC 2.7.1.40). Genes: Adeg_0440 (C9RBG5)
  pyruvate + ATP = phosphoenolpyruvate + ADP + H(+) [RHEA:18157]

Pathway: glycolysis (carbohydrate degradation) in Ammonifex degensii KC4.
